7,8-dihydroneopterin triphosphate biosynthesis in Esox lucius

Class: Cofactor biosynthesis. Proteins placed by automatic annotation (unreviewed entries).

Sub-pathway: 7,8-dihydroneopterin triphosphate from GTP
Step 1 of 1: GTP cyclohydrolase I (EC 3.5.4.16). Genes: GCH1 (A0A3P8YGR4), ENSELUG00000018363.3 (A0A3P8YS38), ENSELUG00000002769.3 (A0A3P8ZD59)
  GTP + H2O = 7,8-dihydroneopterin 3'-triphosphate + formate + H(+) [RHEA:17473]
